Organism: Arsukibacterium tuosuense. Proteins placed by automatic annotation (unreviewed entries).

Sub-pathway: protein N(6)-(lipoyl)lysine from octanoyl-[acyl-carrier-protein]
Step 1 of 2: lipoyl(octanoyl) transferase (EC 2.3.1.181). Genes: lipB (SAMN06297280_2564, A0A285J1K6)
  octanoyl-[ACP] + L-lysyl-[protein] = N(6)-octanoyl-L-lysyl-[protein] + holo-[ACP] + H(+) [RHEA:17665]
Step 2 of 2: lipoyl synthase (EC 2.8.1.8). Genes: lipA (SAMN06297280_2565, A0A285J191)
  [[Fe-S] cluster scaffold protein carrying a second [4Fe-4S](2+) cluster] + N(6)-octanoyl-L-lysyl-[protein] + 2 oxidized [2Fe-2S]-[ferredoxin] + 2 S-adenosyl-L-methionine + 4 H(+) = [[Fe-S] cluster scaffold protein] + N(6)-[(R)-dihydrolipoyl]-L-lysyl-[protein] + 4 Fe(3+) + 2 hydrogen sulfide + 2 5'-deoxyadenosine + 2 L-methionine + 2 reduced [2Fe-2S]-[ferredoxin] [RHEA:16585]

Pathway: protein lipoylation via endogenous pathway (protein modification) in Arsukibacterium tuosuense.
